Lysine biosynthesis in unclassified Prevotellaceae (metagenomic species pangenome msp_0972)
Subsystem of Gut microbiome atlas model msp_0972, a genome-scale metabolic model of unclassified Prevotellaceae (metagenomic species pangenome msp_0972). It holds 15 reactions.
The model file names no subsystems; reactions are grouped by the subsystem or pathway that their identifiers have in BiGG, VMH, KEGG or MetaCyc, so a group may be only a fragment of its pathway.

1. N6-Acetyl-LL-2,6-diaminoheptanedioate amidohydrolase, EC 3.5.1.47
   H2O + N-acetyl-LL-2,6-diaminopimelate -> Acetate + LL-2,6-Diaminopimelate  (cytosol)

2. LL-2,6-Diaminoheptanedioate 2-epimerase, EC 5.1.1.7
   LL-2,6-Diaminopimelate <-> meso-2,6-Diaminopimelate  (cytosol)

3. meso-2,6-Diaminoheptanedioate carboxy-lyase, EC 4.1.1.20
   H+ + meso-2,6-Diaminopimelate -> CO2 + L-Lysine  (cytosol)

4. N6-(L-1,3-Dicarboxypropyl)-L-lysine:NAD+ oxidoreductase, EC 1.5.1.7
   NADH + 2-Oxoglutarate + L-Lysine + H+ -> H2O + NAD + Saccharopine  (cytosol)

5. meso-2,6-diaminoheptanedioate:NADP+ oxidoreductase (deaminating), EC 1.4.1.16
   H2O + NADP + meso-2,6-Diaminopimelate <-> NADPH + NH3 + H+ + L-2-Amino-6-oxopimelate  (cytosol)

6. UDP-N-acetylmuramoyl-L-alanyl-D-glutamate:meso-2,6-, EC 6.3.2.13
   ATP + meso-2,6-Diaminopimelate + UDP-N-acetylmuramoyl-L-alanyl-D-glutamate -> ADP + Phosphate + H+ + UDP-N-acetylmuramoyl-L-alanyl-D-gamma-glutamyl-meso-2-6-diaminopimelate  (cytosol)

7. UDP-N-acetylmuramoyl-L-alanyl-D-glutamyl-meso-2,6-, EC 6.3.2.10, 6.3.2.15
   ATP + Ala-Ala + UDP-N-acetylmuramoyl-L-alanyl-D-gamma-glutamyl-meso-2-6-diaminopimelate -> ADP + Phosphate + H+ + UDP-N-acetylmuramoyl-L-alanyl-D-glutamyl-6-carboxy-L-lysyl-D-alanyl- D-alanine  (cytosol)

8. LL-2,6-diaminoheptanedioate:2-oxoglutarate aminotransferase, EC 2.6.1.83
   2-Oxoglutarate + LL-2,6-Diaminopimelate -> H2O + L-Glutamate + H+ + tetrahydrodipicolinate  (cytosol)

9. Acetyl-L,L-diaminopimelate aminotransferase, EC 2.6.1.-
   2-Oxoglutarate + N-acetyl-LL-2,6-diaminopimelate <-> L-Glutamate + L-2-Acetamido-6-oxopimelate  (cytosol)

10. N-Succinyl-L-2,6-diaminoheptanedioate:2-ocoglytarate, EC 2.6.1.17
   2-Oxoglutarate + N-Succinyl-L-2,6-diaminopimelate <-> L-Glutamate + N-Succinyl-L-2-amino-6-oxopimelate  (cytosol)

11. Acetyl-CoA:L-2,3,4,5-tetrahydrodipicolinate N2-acetyltransferase, EC 2.3.1.89
   H2O + Acetyl-CoA + tetrahydrodipicolinate <-> CoA + L-2-Acetamido-6-oxopimelate  (cytosol)

12. 2,3,4,5-Tetrahydrodipicolinate:NAD+ oxidoreductase, EC 1.3.1.26
   NAD + tetrahydrodipicolinate <-> NADH + H+ + Dihydrodipicolinate  (cytosol)

13. 2,3,4,5-Tetrahydrodipicolinate:NADP+ oxidoreductase, EC 1.3.1.26
   NADP + tetrahydrodipicolinate <-> NADPH + H+ + Dihydrodipicolinate  (cytosol)

14. 2-Hydroxybutane-1,2,4-tricarboxylate hydro-lyase, EC 4.2.1.36, 4.2.1.79
   Homocitrate <-> H2O + cis-Homoaconitate  (cytosol)

15. Homoisocitrate hydro-lyase, EC 4.2.1.36
   Homoisocitrate <-> H2O + cis-Homoaconitate  (cytosol)